Pathway: Benzoate degradation - Aerococcus viridans
KEGG pathway avs00362
Organism: Aerococcus viridans (Prokaryotes > Bacteria > Bacilli > Aerococcus)
Derived from the reference map by orthology, which does not show that the pathway is active here.
Class: Metabolism > Xenobiotics biodegradation and metabolism

## Reactions
- Catechol => 2-Hydroxymuconate semialdehyde. Catechol + Oxygen <=> 2-Hydroxymuconate semialdehyde (R00816, EC 1.13.11.2). Catalysed by catechol 2,3-dioxygenase: AWM76_00020.
- gamma-Oxalocrotonate => 2-Hydroxy-2,4-pentadienoate. gamma-Oxalocrotonate <=> 2-Hydroxy-2,4-pentadienoate + CO2 (R02602, EC 4.1.1.77). Catalysed by 2-oxo-3-hexenedioate decarboxylase: AWM76_09545.
- 3-Oxoadipyl-CoA => Succinyl-CoA + Acetyl-CoA. Succinyl-CoA + Acetyl-CoA <=> CoA + 3-Oxoadipyl-CoA (R00829, EC 2.3.1.16). Catalysed by acetyl-CoA acyltransferase: AWM76_09210.
- 3-Hydroxypimeloyl-CoA => 3-Oxopimeloyl-CoA. 3-Hydroxypimeloyl-CoA + NAD+ <=> 3-Oxopimeloyl-CoA + NADH + H+ (R05305, EC 1.1.1.35). Catalysed by 3-hydroxyacyl-CoA dehydrogenase: AWM76_09215.
- 3-Oxopimeloyl-CoA => Glutaryl-CoA. 3-Oxopimeloyl-CoA + CoA <=> Glutaryl-CoA + Acetyl-CoA (R05586, EC 2.3.1.16). Catalysed by acetyl-CoA acyltransferase: AWM76_09210.
- Glutaryl-CoA => Crotonoyl-CoA. Glutaryl-CoA + Electron-transferring flavoprotein <=> Crotonoyl-CoA + Reduced electron-transferring flavoprotein + CO2 (R02488, EC 1.3.8.6). Catalysed by glutaryl-CoA dehydrogenase: AWM76_09190, AWM76_09220.
- Acetoacetyl-CoA => Acetyl-CoA. 2 Acetyl-CoA <=> CoA + Acetoacetyl-CoA (R00238, EC 2.3.1.16, 2.3.1.9). Catalysed by acetyl-CoA C-acetyltransferase: AWM76_05465, AWM76_09535; acetyl-CoA acyltransferase: AWM76_09210.
- 3-Sulfocatechol => 2-Hydroxymuconate. 3-Sulfocatechol + Oxygen + H2O <=> 2-Hydroxymuconate + Sulfite (R07795, EC 1.13.11.2). Catalysed by catechol 2,3-dioxygenase: AWM76_00020.
